Strigolactone-mediated axillary bud dormancy and suppression of tillering

Organism: Camelina sativa
Source: Plant Reactome R-CST-9924511; GO: gravitropism (GO:0009630)

Inferred computationally, by protein orthology, from the curated rice pathway; names of forms and residue numbers follow that pathway's proteins.

Parent pathway: Shoot gravitropism: development, growth, and architecture of shoot in response to gravity

Steps (the source gives no order; links and order are inferred where one step's product is used by another):

(1) HOX12/OsGT1 transcription in seedling
Outputs: Homologues of HOX12/ OsGT1
Compartment: nucleoplasm
Where:
  Homologues of HOX12/ OsGT1 = any of HOX12/ OsGT1 (LOC104729505), HOX12/ OsGT1 (LOC104721100), HOX12/ OsGT1 (LOC104762899), HOX12/ OsGT1 (LOC104747701), HOX12/ OsGT1 (LOC104700587), HOX12/ OsGT1 (LOC104767217), HOX12/ OsGT1 (LOC104745480), HOX12/ OsGT1 (LOC104716463)
Next: step 2

(2) Expression of EUI1
Outputs: Homologues of CYP714D1/EUI1
Compartment: endoplasmic reticulum membrane
Positive regulators: Homologues of HOX12/ OsGT1 [nucleoplasm]
Where:
  Homologues of CYP714D1/EUI1 = any of CYP714D1/EUI1 (LOC104736515), CYP714D1/EUI1 (Csa20g046070), CYP714D1/EUI1 (LOC104770963)
Next: step 3

(3) deactivation (epoxydation) of GA4 by EUI1
Equation: GA4 [cytosol] -> 16alpha,17-epoxy GA4
Catalysed by: Homologues of CYP714D1/EUI1 [endoplasmic reticulum membrane], monooxygenase activity
Where:
  GA4 = gibberellin A4

(4) Transcription of DWARF 14 (D14)
Outputs: Homologues of DWARF14 (D14)
Compartment: nucleoplasm
Negative regulators: OsMADS57 (Csa01g035280)
Where:
  Homologues of DWARF14 (D14) = any of Csa19g006200, Csa15g003880, LOC104792723

(5) Expression of DWARF3
Outputs: Homologues of DWARF3 (D3)
Compartment: nucleoplasm
Where:
  Homologues of DWARF3 (D3) = any of LOC104785102, LOC104793192, Csa04g059210
Leads on, in another pathway, to: DWARF3 (D3) [nucleoplasm]->D53/D3 complex [nucleoplasm] (in Strigolactone signaling)

(6) Positive regulation of ABA biosynthesis enzyme NCED1
Outputs: Homologues of NCED1
Compartment: plastid
Where:
  Homologues of NCED1 = any of NCED1 (LOC104731647), NCED1 (LOC104718398), NCED1 (Csa11g028210)

Participating genes (21): Csa01g035280, Csa04g059210, Csa11g028210, Csa15g003880, Csa19g006200, Csa20g046070, LOC104700587, LOC104716463, LOC104718398, LOC104721100, LOC104729505, LOC104731647, LOC104736515, LOC104745480, LOC104747701, LOC104762899, LOC104767217, LOC104770963, LOC104785102, LOC104792723, LOC104793192